MapMan bin: Coenzyme metabolism > NAD/NADP biosynthesis > Preiss-Handler salvage pathway > nicotinate phosphoribosyltransferase (NAPRT)
Species: Citrus clementina
Database: MapMan bin assignment (PLAZA 5.0)
Identifier: 7.9.2.2
Parent bin: Coenzyme metabolism > NAD/NADP biosynthesis > Preiss-Handler salvage pathway

Genes assigned to this bin (1):
- LOC18036859 (nicotinate phosphoribosyltransferase 1)
